Organism: Leptomonas pyrrhocoris. Proteins placed by automatic annotation (unreviewed entries).

Other members. Genes: ABB37_09662 (A0A0M9FQ88)

Pathway: protein neddylation (protein modification) in Leptomonas pyrrhocoris.
